One subsystem of AGORA2 Bifidobacterium thermophilum RBL67, a genome-scale metabolic model of Bifidobacterium thermophilum RBL67, version 2.01: 37 reactions and 19 genes.

reaction | equation | compartment | EC | gene rule | PMID
R07384 | CMP + 2 proton + Plasmenylethanolamine <=> 1-Alkenyl-2-acylglycerol + CDP-ethanolamine(1-) | cytosol | - | g.31452.CDS.966 | -
CDP-glycerol polyglycerophosphate glycerophosphotransferase | N-Acetyl-beta-D-mannosaminyl-1,4-N-acetyl-D- glucosaminyldiphosphoundecaprenol + 45 CDPglycerol <=> 45 CMP + 45 proton + Prenol-45n teichoic acid | cytosol | - | - | -
D-alanine-polyphosphoribitol ligase | 45 D-alanine + 45 ATP + Prenol-45n teichoic acid => 45 AMP + 45 Water + 45 Diphosphate + Prenol-45n teichoic acid-alanine substituted | cytosol | - | - | -
Teichoic acid D-alanine substituted export | Peptidoglycan polymer (n-1 subunits) + Prenol-45n teichoic acid-alanine substituted <=> glycerol teichoic acid (n=45), linked, D-ala substituted + Undecaprenyl phosphate | cytosol | - | unknown gene and (g.31452.CDS.213 or g.31452.CDS.682) | -
UDP-N-acetylglucosamine:undecaprenylphosphate N-acetylglucosamine -1-phosphate transferase | UDP-N-acetyl-alpha-D-glucosamine(2-) + Undecaprenyl phosphate => UMP + Undecaprenyl diphospho N-acetyl-glucosamine | cytosol | 2.7.8.33 | g.31452.CDS.1305 | -
Minor teichoic acid synthesis (n=30) | Water + 30 UDP-N-acetyl-D-galactosamine(2-) + 30 UDPglucose <=> minor teichoic acid (acetylgalactosamine glucose phosphate, n=30) + 30 UDP + 30 UMP | cytosol | - | - | -
phospho-N-acetylmuramoyl-pentapeptide-transferase (gamma-glutamate) | UDP-N-acetylmuramoyl-L-alanyl-gamma-D-glutamyl-L-lysyl-D-alanyl-D-alanine + Undecaprenyl phosphate => Undecaprenyl-diphospho-N-acetylmuramoyl-L-alanyl-gamma-D-glutamyl-L-lysyl-D-alanyl-D-alanine + UMP | cytosol | 2.7.8.13 | g.31452.CDS.966 | -
UDP-N-acetylglucosamine-N-acetylmuramyl-(pentapeptide)pyrophosphoryl-undecaprenol N-acetylglucosamine transferase | Undecaprenyl-diphospho-N-acetylmuramoyl-L-alanyl-gamma-D-glutamyl-L-lysyl-D-alanyl-D-alanine + UDP-N-acetyl-alpha-D-glucosamine(2-) => proton + Undecaprenyl-diphospho-N-acetylmuramoyl-(N-acetylglucosamine)-L-alanyl-gamma-D-glutamyl-L-lysyl-D-alanyl-D-alanine + UDP | cytosol | 2.4.1.227 | g.31452.CDS.501 | -
glutamine synthetase (uaaGgla) | ATP + Ammonium + Undecaprenyl-diphospho-N-acetylmuramoyl-(N-acetylglucosamine)-L-alanyl-gamma-D-glutamyl-L-lysyl-D-alanyl-D-alanine => ADP + proton + hydrogenphosphate + Undecaprenyl-diphospho-N-acetylmuramoyl-(N-acetylglucosamine)-L-alanyl-D-isoglutaminyl-L-lysyl-D-alanyl-D-alanine | cytosol | 6.3.1.2 | g.31452.CDS.1411 or g.31452.CDS.742 | -
phospho-N-acetylmuramoyl-pentapeptide-transferase (meso-2,6-diaminopimelate) | Undecaprenyl phosphate + UDP-N-acetylmuramoyl-L-alanyl-D-glutamyl-meso-2,6-diaminopimeloyl-D-alanyl-D-alanine => Undecaprenyl-diphospho-N-acetylmuramoyl-L-alanyl-D-glutamyl-meso-2,6-diaminopimeloyl-D-alanyl-D-alanine + UMP | cytosol | 2.7.8.13 | g.31452.CDS.966 | -
UDP-N-acetylglucosamine-N-acetylmuramyl-(pentapeptide)pyrophosphoryl-undecaprenol N-acetylglucosamine transferase | UDP-N-acetyl-alpha-D-glucosamine(2-) + Undecaprenyl-diphospho-N-acetylmuramoyl-L-alanyl-D-glutamyl-meso-2,6-diaminopimeloyl-D-alanyl-D-alanine => proton + Undecaprenyl-diphospho-N-acetylmuramoyl-(N-acetylglucosamine)-L-ala-D-glu-meso-2,6-diaminopimeloyl-D-ala-D-ala + UDP | cytosol | 2.4.1.227 | g.31452.CDS.501 | -
glutamine synthetase (uaagmda) | ATP + Ammonium + Undecaprenyl-diphospho-N-acetylmuramoyl-(N-acetylglucosamine)-L-ala-D-glu-meso-2,6-diaminopimeloyl-D-ala-D-ala => ADP + proton + hydrogenphosphate + Undecaprenyl-diphospho-N-acetylmuramoyl-(N-acetylglucosamine)-L-alanyl-D-glutaminyl-meso-2,6-diaminopimeloyl-D-alanyl-D-alanine | cytosol | 6.3.1.2 | g.31452.CDS.742 or g.31452.CDS.1411 | -
Peptidoglycan subunit synthesis | Peptidoglycan polymer (n-1 subunits) + proton + Undecaprenyl-diphospho-N-acetylmuramoyl-(N-acetylglucosamine)-L-ala-D-glu-meso-2,6-diaminopimeloyl-D-ala-D-ala => Peptidoglycan polymer (n subunits) + Carbon dioxide + Undecaprenyl diphosphate | cytosol | - | g.31452.CDS.1273 or g.31452.CDS.384 | -
undecaprenyl-diphosphatase | Water + Undecaprenyl diphosphate => proton + hydrogenphosphate + Undecaprenyl phosphate | cytosol | 3.6.1.27 | g.31452.CDS.1197 | -
Teichoic acid glucose substituted export | Peptidoglycan polymer (n-1 subunits) + Prenol-45n teichoic acid-glucose substituted <=> glycerol teichoic acid (n=45), linked, glucose substituted + Undecaprenyl phosphate | cytosol | - | (g.31452.CDS.213 or g.31452.CDS.682) and unknown gene | -
Teichoic acid unsubstituted export | Peptidoglycan polymer (n-1 subunits) + Prenol-45n teichoic acid <=> glycerol teichoic acid (n=45), linked, unsubstituted + Undecaprenyl phosphate | cytosol | - | unknown gene and (g.31452.CDS.682 or g.31452.CDS.213) | -
Polyglycerol-phosphate alpha-glucosyltransferase | Prenol-45n teichoic acid + 45 UDPglucose <=> 45 proton + Prenol-45n teichoic acid-glucose substituted + 45 UDP | cytosol | - | - | -
Ethanolamine ammonia-lyase | Ethanolamine => Acetaldehyde + Ammonium | cytosol | 4.3.1.7 | g.31452.CDS.1308 | -
glucosamine-1-phosphate N-acetyltransferase | Acetyl-CoA + D-Glucosamine 1-phosphate => N-Acetyl-D-glucosamine 1-phosphate + Coenzyme A + proton | cytosol | 2.3.1.157 | 1254439.12.1726_5_4.peg | -
glutamine synthetase (uaaAgld) | ATP + Ammonium + Undecaprenyl-diphospho-N-acetylmuramoyl-(N-acetylglucosamine)-L-alanyl-D-glutamyl-L-lysyl-D-alanyl-D-alanine => ADP + proton + hydrogenphosphate + Undecaprenyl-diphospho-N-acetylmuramoyl-(N-acetylglucosamine)-L-alanyl-D-glutaminyl-L-lysyl-D-alanyl-D-alanine | cytosol | 6.3.1.2 | g.31452.CDS.1411 or g.31452.CDS.742 | -
phosphoglucosamine mutase | D-Glucosamine 1-phosphate <=> D-Glucosamine 6-phosphate | cytosol | 5.4.2.10 | 1254439.12.482_3.peg | -
DTDP-4-Dehydrorhamnose 3, 5-Epimerase | dTDP-4-dehydro-6-deoxy-alpha-D-glucose(2-) => dTDP-4-dehydro-6-deoxy-L-mannose(2-) | cytosol | 5.1.3.13 | g.31452.CDS.793 | -
myristoyl-lipoteichoic acid synthesis (n=24), linked, N-acetylglucosamine substituted | Myristoyllipoteichoic acid (n=24), linked, unsubstituted + 24 UDP-N-acetyl-alpha-D-glucosamine(2-) <=> 24 proton + Myristoyllipoteichoic acid (n=24), linked, N-acetyl-D-glucosamine + 24 UDP | cytosol | 2.7.8.- | g.31452.CDS.1305 | -
palmitoyl-lipoteichoic acid synthesis (n=24), linked, N-acetylglucosamine substituted | Palmitoyllipoteichoic acid (n=24), linked, unsubstituted + 24 UDP-N-acetyl-alpha-D-glucosamine(2-) <=> 24 proton + Palmitoyllipoteichoic acid (n=24), linked, N-acetyl-D-glucosamine + 24 UDP | cytosol | 2.7.8.- | g.31452.CDS.1305 | -
stearoyl-lipoteichoic acid synthesis (n=24), linked, N-acetylglucosamine substituted | Stearoyllipoteichoic acid (n=24), linked, unsubstituted + 24 UDP-N-acetyl-alpha-D-glucosamine(2-) <=> 24 proton + Stearoyllipoteichoic acid (n=24), linked, N-acetyl-D-glucosamine + 24 UDP | cytosol | 2.7.8.- | g.31452.CDS.1305 | -
anteisopentadecanoyl-lipoteichoic acid synthesis (n=24), linked, N-acetylglucosamine substituted | Anteisopentadecanoyllipoteichoic acid (n=24), linked, unsubstituted + 24 UDP-N-acetyl-alpha-D-glucosamine(2-) <=> Anteisopentadecanoyllipoteichoic acid (n=24), linked, N-acetyl-D-glucosamine + 24 proton + 24 UDP | cytosol | 2.7.8.- | g.31452.CDS.1305 | -
anteisoheptadecanoyl-lipoteichoic acid synthesis (n=24), linked, N-acetylglucosamine substituted | Anteisoheptadecanoyllipoteichoic acid (n=24), linked, unsubstituted + 24 UDP-N-acetyl-alpha-D-glucosamine(2-) <=> Anteisoheptadecanoyllipoteichoic acid (n=24), linked, N-acetyl-D-glucosamine + 24 proton + 24 UDP | cytosol | 2.7.8.- | g.31452.CDS.1305 | -
isotetradecanoyl-lipoteichoic acid synthesis (n=24), linked, N-acetylglucosamine substituted | Isotetradecanoyllipoteichoic acid (n=24), linked, unsubstituted + 24 UDP-N-acetyl-alpha-D-glucosamine(2-) <=> 24 proton + Isotetradecanoyllipoteichoic acid (n=24), linked, N-acetyl-D-glucosamine + 24 UDP | cytosol | 2.7.8.- | g.31452.CDS.1305 | -
isopentadecanoyl-lipoteichoic acid synthesis (n=24), linked, N-acetylglucosamine substituted | Isopentadecanoyllipoteichoic acid (n=24), linked, unsubstituted + 24 UDP-N-acetyl-alpha-D-glucosamine(2-) <=> 24 proton + Isopentadecanoyllipoteichoic acid (n=24), linked, N-acetyl-D-glucosamine + 24 UDP | cytosol | 2.7.8.- | g.31452.CDS.1305 | -
isohexadecanoyl-lipoteichoic acid synthesis (n=24), linked, N-acetylglucosamine substituted | Isohexadecanoyllipoteichoic acid (n=24), linked, unsubstituted + 24 UDP-N-acetyl-alpha-D-glucosamine(2-) <=> 24 proton + Isohexadecanoyllipoteichoic acid (n=24), linked, N-acetyl-D-glucosamine + 24 UDP | cytosol | 2.7.8.- | g.31452.CDS.1305 | -
isoheptadecanoyl-lipoteichoic acid synthesis (n=24), linked, N-acetylglucosamine substituted | Isoheptadecanoyllipoteichoic acid (n=24), linked, unsubstituted + 24 UDP-N-acetyl-alpha-D-glucosamine(2-) <=> 24 proton + Isoheptadecanoyllipoteichoic acid (n=24), linked, N-acetyl-D-glucosamine + 24 UDP | cytosol | 2.7.8.- | g.31452.CDS.1305 | -
UDP-N-acetylenolpyruvoylglucosamine reductase | proton + Nicotinamide adenine dinucleotide phosphate - reduced + UDP-N-acetyl-3-O-(1-carboxyvinyl)-D-glucosamine => Nicotinamide adenine dinucleotide phosphate + UDP-N-acetylmuramate | cytosol | 1.1.1.158 | g.31452.CDS.1518 | -
UDP-N-acetylmuramoyl-L-alanine synthetase | L-alanine + ATP + UDP-N-acetylmuramate => ADP + proton + hydrogenphosphate + UDP-N-acetylmuramoyl-L-alanine | cytosol | 6.3.2.8 | g.31452.CDS.785 | -
UDP-N-acetylmuramoyl-L-alanyl-D-glutamate synthetase | ATP + D-Glutamate + UDP-N-acetylmuramoyl-L-alanine => ADP + proton + hydrogenphosphate + UDP-N-acetylmuramoyl-L-alanyl-D-glutamate | cytosol | 6.3.2.9 | g.31452.CDS.333 | -
UDP-N-acetylmuramoyl-L-alanyl-D-glutamyl-meso-2,6-diaminopimelate synthetase | meso-2,6-Diaminoheptanedioate + ATP + UDP-N-acetylmuramoyl-L-alanyl-D-glutamate => ADP + proton + hydrogenphosphate + UDP-N-acetylmuramoyl-L-alanyl-D-gamma-glutamyl-meso-2,6-diaminopimelate | cytosol | 6.3.2.13 | g.31452.CDS.77 | -
UDP-N-acetylmuramoyl-L-alanyl-D-glutamyl-meso-2,6-diaminopimeloyl-D-alanyl-D-alanine synthetase | D-Alanyl-D-alanine + ATP + UDP-N-acetylmuramoyl-L-alanyl-D-gamma-glutamyl-meso-2,6-diaminopimelate => ADP + proton + hydrogenphosphate + UDP-N-acetylmuramoyl-L-alanyl-D-glutamyl-meso-2,6-diaminopimeloyl-D-alanyl-D-alanine | cytosol | 6.3.2.15 | g.31452.CDS.613 | -
Undecaprenyl diphosphate synthase | Farnesyl diphosphate + 8 Isopentenyl diphosphate => 8 Diphosphate + Undecaprenyl diphosphate | cytosol | 2.5.1.31 | - | -

Subsystem: Cell wall biosynthesis